Organism: Oreochromis aureus. Proteins placed by automatic annotation (unreviewed entries).

Member: phosphatidylinositol N-acetylglucosaminyltransferase (EC 2.4.1.198). Genes: PIGA (A0A668T1R6)
  a 1,2-diacyl-sn-glycero-3-phospho-(1D-myo-inositol) + UDP-N-acetyl-alpha-D-glucosamine = a 6-(N-acetyl-alpha-D-glucosaminyl)-1-(1,2-diacyl-sn-glycero-3-phospho)-1D-myo-inositol + UDP + H(+) [RHEA:14789]
Other members. Genes: PIGK (A0A668RW00), pigo (A0A668S5V8), PIGU (A0A668SHQ5), PIGM (A0A668T1B8), PIGN (A0A668T450), PIGP (A0A668TEV3), PIGV (A0A668TNL2), PIGG (A0A668U920), PIGF (A0A668UJC2), PIGL (A0A668USL9), PIGS (A0A668V3M7), PIGH (A0A668VFJ0), PIGW (A0A668VH94), PIGX (A0A668VPV0), PIGC (A0A668VVM2)

Pathway: glycosylphosphatidylinositol-anchor biosynthesis (glycolipid biosynthesis) in Oreochromis aureus.
